Protein homeostasis > proteolysis > aspartic-type peptidase activities
Daucus carota, MapMan bin assignment (PLAZA 5.0)

Identifier: 19.4.3
Parent bin: Protein homeostasis > proteolysis
Child terms with annotated genes: Protein homeostasis > proteolysis > aspartic-type peptidase activities > A1-class protease (Pepsin) (101)

Protein homeostasis > proteolysis > aspartic-type peptidase activities > A1-class protease (Pepsin) (101):
DCAR_000679, DCAR_001021, DCAR_001336, DCAR_001514, DCAR_001888, DCAR_001889, DCAR_002154, DCAR_002405, DCAR_002406, DCAR_002408, DCAR_002409, DCAR_002410, DCAR_002411, DCAR_002612, DCAR_003253, DCAR_003322, DCAR_003423, DCAR_003560, DCAR_003561, DCAR_004232, DCAR_004394, DCAR_004555, DCAR_004557, DCAR_004558, DCAR_005394,
DCAR_005500, DCAR_005849, DCAR_006589, DCAR_006638, DCAR_006639, DCAR_006788, DCAR_006977, DCAR_007230, DCAR_008170, DCAR_008199, DCAR_008447, DCAR_009604, DCAR_009608, DCAR_010135, DCAR_010842, DCAR_011240, DCAR_011347, DCAR_011544, DCAR_011718, DCAR_012108, DCAR_012467, DCAR_012468, DCAR_012469, DCAR_013067, DCAR_013175,
DCAR_013323, DCAR_013434, DCAR_014160, DCAR_014248, DCAR_014382, DCAR_016212, DCAR_016435, DCAR_016439, DCAR_016440, DCAR_016854, DCAR_017417, DCAR_017647, DCAR_018753, DCAR_019268, DCAR_019689, DCAR_019695, DCAR_019696, DCAR_021361, DCAR_021362, DCAR_021472, DCAR_021777, DCAR_021956, DCAR_022337, DCAR_022891, DCAR_023047,
DCAR_023197, DCAR_023256, DCAR_023257, DCAR_023258, DCAR_023677, DCAR_024058, DCAR_024586, DCAR_024587, DCAR_024588, DCAR_024589, DCAR_024590, DCAR_024591, DCAR_025539, DCAR_025770, DCAR_026714, DCAR_027160, DCAR_027161, DCAR_027163, DCAR_027779, DCAR_028227, DCAR_029430, DCAR_029999, DCAR_030959, DCAR_030960, DCAR_031640,
DCAR_031837
